Organism: Flavisolibacter ginsengisoli DSM 18119. Proteins placed by automatic annotation (unreviewed entries).

Sub-pathway: glycine from L-serine
Step 1 of 1: glycine hydroxymethyltransferase (EC 2.1.2.1). Genes: glyA (SAMN02745131_03645, A0A1M5EWE7)
  (6R)-5,10-methylene-5,6,7,8-tetrahydrofolate + glycine + H2O = (6S)-5,6,7,8-tetrahydrofolate + L-serine [RHEA:15481]

Pathway: glycine biosynthesis (amino-acid biosynthesis) in Flavisolibacter ginsengisoli DSM 18119.
